A KEGG organism pathway
Organism: Streptococcus ruminicola (Prokaryotes > Bacteria > Bacilli > Streptococcus)
The steps and any description are KEGG's general ones. This genome's genes are matched to them by orthology.

[Interactions and regulation (reference wiring, genes placed by orthology)]
- GPZ88_04385 [ampC] inhibits beta-Lactam antibiotics.
- beta-Lactam antibiotics inhibits GPZ88_06575 [mrcA], GPZ88_05000 [pbp1b], GPZ88_05230 [pbp2A], GPZ88_07275 [pbp2B] and GPZ88_06520 [pbp2X].
- beta-Lactam antibiotics indirectly activates GPZ88_00440 [oppA] group (GPZ88_00440 [oppA], GPZ88_00445 [oppA], GPZ88_03570 [oppA], GPZ88_06130 [oppA], GPZ88_03565 [oppB], GPZ88_06135 [oppB], GPZ88_03560 [oppC], GPZ88_06140 [oppC], GPZ88_03555 [oppD], GPZ88_06145 [oppD], GPZ88_03550 [oppF], GPZ88_06150 [oppF]).

[Genes]
- GPZ88_04385: serine hydrolase [K01467; EC 3.5.2.6]
- GPZ88_00440: peptide ABC transporter substrate-binding protein [K15580]
- GPZ88_00445: peptide ABC transporter substrate-binding protein [K15580]
- GPZ88_03570: peptide ABC transporter ATP-binding protein [K15580]
- GPZ88_06130: peptide ABC transporter substrate-binding protein [K15580]
- GPZ88_03565: ABC transporter permease subunit [K15581]
- GPZ88_06135: ABC transporter permease subunit [K15581]
- GPZ88_03560: ABC transporter permease subunit [K15582]
- GPZ88_06140: ABC transporter permease subunit [K15582]
- GPZ88_03555: ATP-binding cassette domain-containing protein [K15583]
- GPZ88_06145: ATP-binding cassette domain-containing protein [K15583]
- GPZ88_03550: ATP-binding cassette domain-containing protein [K10823]
- GPZ88_06150: ATP-binding cassette domain-containing protein [K10823]
- GPZ88_06575: PBP1A family penicillin-binding protein [K05366; EC 2.4.99.28, 3.4.16.4]
- GPZ88_05000: penicillin-binding protein [K03693]
- GPZ88_05230: PBP1A family penicillin-binding protein [K12555; EC 2.4.99.28, 3.4.16.4]
- GPZ88_07275: penicillin-binding protein 2 [K00687]
- GPZ88_06520: PASTA domain-containing protein [K12556]

The pathway described above: beta-Lactam resistance - Streptococcus ruminicola
KEGG pathway srum01501
Class: Human Diseases > Drug resistance: antimicrobial

The beta-lactam antibiotics are the most widely used group of antibiotics, which exert their effect by interfering with the structural crosslinking of peptidoglycans in bacterial cell walls. Over the past decades, a rapid increase in the number of beta-lactam-resistant clinical isolates is observed. Bacterial resistance to beta-lactam antibiotics can be achieved by any of the following strategies: producing inactivating enzymes called beta-lactamases, altering the beta-lactam targets of penicillin-binding proteins (PBPs), reducing transport of beta-lactams into the periplasmic space via changes in porins, and using the mechanisms for exclusion of beta-lactams by way of efflux pumps. Resistance may result from intrinsic properties of organisms, through gene mutations, and through plasmid- and transposon-specified genes.
